Organism: Actinidia chinensis
Source: MapMan bin assignment (PLAZA 5.0)

Amylase activities (12):
Actinidia04020, Actinidia10870, Actinidia03409, Actinidia17027, Actinidia05008, Actinidia31182, Actinidia35931, Actinidia15472, Actinidia00051, Actinidia25927, Actinidia20910, Actinidia23274

Activities (1):
Actinidia35775

Plastidial glucanotransferase (1):
Actinidia05860

Plastidial alpha-glucan phosphorylase (2):
Actinidia01984, Actinidia19917

MapMan bin: Carbohydrate metabolism > starch metabolism > degradation > hydrolysis and phosphorolysis
Identifier: 3.2.3.3
Parent bin: Carbohydrate metabolism > starch metabolism > degradation
Child terms with annotated genes: Carbohydrate metabolism > starch metabolism > degradation > hydrolysis and phosphorolysis > amylase activities (12); Carbohydrate metabolism > starch metabolism > degradation > hydrolysis and phosphorolysis > starch-debranching activities (1); Carbohydrate metabolism > starch metabolism > degradation > hydrolysis and phosphorolysis > plastidial glucanotransferase (DPE1) (1); Carbohydrate metabolism > starch metabolism > degradation > hydrolysis and phosphorolysis > plastidial alpha-glucan phosphorylase (2)
